Organism: Alkalicoccobacillus porphyridii. Proteins placed by automatic annotation (unreviewed entries).

Sub-pathway: heme O from protoheme
Step 1 of 1: heme o synthase (EC 2.5.1.141). Genes: ctaB (FN960_00960, A0A554A397)
  heme b + (2E,6E)-farnesyl diphosphate + H2O = Fe(II)-heme o + diphosphate [RHEA:28070]

Pathway: heme O biosynthesis (porphyrin-containing compound metabolism) in Alkalicoccobacillus porphyridii.
